Organism: Chenopodium quinoa
Source: MapMan bin assignment (PLAZA 5.0)

Genes assigned to this bin (2):
- LOC110689793 (putative GTP diphosphokinase RSH1, chloroplastic)
- LOC110727931 (putative GTP diphosphokinase RSH1, chloroplastic)

MapMan bin: Multi-process regulation > ppGpp (hyperphosphorylated guanylate) signalling > ppGpp hydrolase (RSH1)
Identifier: 27.13.3
Parent bin: Multi-process regulation > ppGpp (hyperphosphorylated guanylate) signalling
